One subsystem of 2153354.10 (emmamglass/ProbioticsAndWomensHealth), a genome-scale metabolic model of Klebsiella huaxiensis: 15 reactions and 36 genes.
The model file names no subsystems; reactions are grouped by the subsystem or pathway that their identifiers have in BiGG, VMH, KEGG or MetaCyc, so a group may be only a fragment of its pathway.
Identifiers like klw:DA718_05460 are KEGG genes, often of other species, which seem to stand in for this genome's matching genes.

- (2S)-propane-1,2-diol => Propanal + H2O in the cytosol. Propane-1,2-Diol Hydro-Lyase (EC 4.2.1.28), encoded by klw:DA718_05460 or klw:DA718_05455 or klw:DA718_05465.
- NADH + H+ + Propanal <=> Optal + NAD in the cytosol. Propane-1,3-diol:NAD+ 1-oxidoreductase (EC 1.1.1.1, 1.1.1.202), encoded by klw:DA718_25025 or klw:DA718_03860 or klw:DA718_05405 or yel:LC20_02023.
- Propionate + ATP => Propionyladenylate + PPi in the cytosol. ATP:propanoate adenyltransferase (EC 6.2.1.1, 6.2.1.17), encoded by lok:Loa_02491 or klw:DA718_27265 or hyb:Q5W_03760.
- CoA + Propionyladenylate <=> AMP + H+ + Propionyl-CoA in the cytosol. Propionyladenylate:Coa Propionyltransferase (EC 6.2.1.1, 6.2.1.17), encoded by lok:Loa_02491 or klw:DA718_27265 or hyb:Q5W_03760.
- CoA + 2-Oxobutyrate <=> Formate + Propionyl-CoA in the cytosol. 2-Oxobutanoate formate lyase (EC 2.3.1.-, 2.3.1.54), encoded by klw:DA718_12415 or klw:DA718_19015 or klw:DA718_18600 or klw:DA718_28745 or klw:DA718_17690 or klw:DA718_17260 or psts:E05_10490 or pca:Pcar_1397.
- Phosphate + Propionyl-CoA <=> CoA + Propionyl phosphate in the cytosol. PTAALT-RXN (EC 2.3.1.-, 2.3.1.222, 2.3.1.8), encoded by rtg:NCTC13098_06494 or klw:DA718_08395 or klw:DA718_05430 or klw:DA718_25050.
- ATP + Propionate <=> Propionyl phosphate + ADP in the cytosol. ATP:propanoate phosphotransferase (EC 2.7.2.1, 2.7.2.15), encoded by klw:DA718_08400 or klw:DA718_05380.
- Lactoyl-CoA + Propionate <=> Propionyl-CoA + L-Lactate in the cytosol. Lactoyl-Coa:Propanoate Coa-Transferase (EC 2.8.3.-, 2.8.3.1), encoded by klw:DA718_12385 or klw:DA718_26230.
- Propionate + ATP + CoA <=> ADP + Phosphate + Propionyl-CoA in the cytosol. Propanoate:CoA ligase (ADP-forming) (EC 6.2.1.13), encoded by pys:Py04_0710 or tag:Tagg_0726.
- 2-Hydroxybutyrate + NAD <=> 2-Oxobutyrate + NADH + H+ in the cytosol. 2-Hydroxybutyrate:NAD+ oxidoreductase (EC 1.1.1.27), encoded by klw:DA718_13845 or bpar:BN117_4125.
- Glycerone-phosphate => Phosphate + 2-Oxopropanal in the cytosol. Glycerone-Phosphate Phosphate-Lyase (Methylglyoxal-Forming) (EC 4.2.3.3), encoded by klw:DA718_18290.
- NADPH + H+ + 2-Oxopropanal <=> Acetol + NADP in the cytosol. R02528 (EC 1.1.1.-), encoded by klw:DA718_04225.
- 1,2-Propanediol + NAD <=> NADH + H+ + L-Lactaldehyde in the cytosol. Propane-1,2-diol:NAD+ oxidoreductase (EC 1.1.1.77), encoded by klw:DA718_06130.
- cis-2-Methylaconitate + H2O <=> Methylisocitrate in the cytosol. 2-Methylisocitrate Dehydratase (EC 4.2.1.99), encoded by klw:DA718_28150 or klw:DA718_23625.
- D-methylmalonyl-CoA + H+ => CO2 + Propionyl-CoA in the cytosol. (S)-Methylmalonyl-Coa Carboxy-Lyase (Propanoyl-Coa-Forming) (EC 4.1.1.41, 4.1.1.94, 7.2.4.3), encoded by klw:DA718_04590.

Subsystem: Propanoate metabolism